AGORA2 Curvibacter gracilis ATCC BAA 807: Fatty acid synthesis (part 1 of 2)
Organism: Curvibacter gracilis ATCC BAA 807
124 reactions and 83 genes.

1. 2-methylpropionyl-ACPmalonyl-[acyl-carrier-protein] C-acyltransferase (decarboxylating) (3OAS2M3), EC 2.3.1.41
   2-methylpropionyl-ACP,isobutyryl-ACP + H+ + Malonyl-[acyl-carrier protein] -> 4-methyl-3-oxo-pentanoyl-ACP + acyl carrier protein + CO2  (cytosol)
   Genes: (L880_RS0111090 or L880_RS0105885) and L880_RS0111070

2. 4-methyl-3-oxo-pentanoyl-ACPNADP+ oxidoreductase (3OAR4M5), EC 1.1.1.100
   4-methyl-3-oxo-pentanoyl-ACP + H+ + NADPH <-> 4-methyl-3-hydroxy-pentanoyl-ACP + NADP+  (cytosol)
   Genes: L880_RS0107955 or L880_RS0117445 or L880_RS0123515 or L880_RS0115935 or L880_RS0111080 or L880_RS0116065 or L880_RS0113995 or L880_RS0116955 or L880_RS0113450 or L880_RS0106270 or L880_RS0119645 or L880_RS0112950 or L880_RS0130245 or L880_RS0123415 or L880_RS0116890 or L880_RS0123820 or L880_RS0115890 or L880_RS0106695 or L880_RS0103505

3. acyl-[acyl-carrier-protein] synthetase  (n-C12:0) (AACPS7), EC 6.2.1.20
   acyl carrier protein + ATP + laurate -> AMP + Dodecanoyl-ACP (n-C12:0ACP) + Diphosphate  (cytosol)

4. 3-oxoacyl-[acyl-carrier-protein] synthase (n-C14:0) (3OAS140), EC 2.3.1.41
   Dodecanoyl-ACP (n-C12:0ACP) + H+ + Malonyl-[acyl-carrier protein] -> 3-Oxotetradecanoyl-[acyl-carrier protein] + acyl carrier protein + CO2  (cytosol)
   Genes: L880_RS0111070 and (L880_RS0111090 or L880_RS0105885)

5. 3-oxoacyl-[acyl-carrier-protein] reductase (n-C14:0) (3OAR140), EC 1.1.1.100
   3-Oxotetradecanoyl-[acyl-carrier protein] + H+ + NADPH <-> (R)-3-Hydroxytetradecanoyl-[acyl-carrier protein] + NADP+  (cytosol)
   Genes: L880_RS0123515 or L880_RS0117445 or L880_RS0107955 or L880_RS0115935 or L880_RS0111080 or L880_RS0116065 or L880_RS0113450 or L880_RS0116955 or L880_RS0113995 or L880_RS0112950 or L880_RS0119645 or L880_RS0130245 or L880_RS0106270 or L880_RS0123415 or L880_RS0116890 or L880_RS0115890 or L880_RS0123820 or L880_RS0106695 or L880_RS0103505

6. 3-methylbutanoyl-ACPmalonyl-[acyl-carrier-protein] C-acyltransferase (decarboxylating) (3OAS3M4), EC 2.3.1.41
   3-methylbutanoyl-ACP,isovaleryl-ACP + H+ + Malonyl-[acyl-carrier protein] -> 5-methyl-3-oxo-hexanoyl-ACP + acyl carrier protein + CO2  (cytosol)
   Genes: (L880_RS0105885 or L880_RS0111090) and L880_RS0111070

7. 5-methyl-3-oxo-hexanoyl-ACPNADP+ oxidoreductase (3OAR5M6), EC 1.1.1.100
   5-methyl-3-oxo-hexanoyl-ACP + H+ + NADPH <-> 5-methyl-3-hydroxy-hexanoyl-ACP + NADP+  (cytosol)
   Genes: L880_RS0111080 or L880_RS0115935 or L880_RS0107955 or L880_RS0117445 or L880_RS0123515 or L880_RS0123415 or L880_RS0116890 or L880_RS0103505 or L880_RS0123820 or L880_RS0115890 or L880_RS0106695 or L880_RS0116065 or L880_RS0106270 or L880_RS0112950 or L880_RS0119645 or L880_RS0130245 or L880_RS0116955 or L880_RS0113995 or L880_RS0113450

8. 5-methyl-3-hydroxy-hexanoyl-ACP hydro-lyase (3HAD5M6), EC 4.2.1.59
   5-methyl-3-hydroxy-hexanoyl-ACP -> 5-methyl-trans-hex-2-enoyl-ACP + H2O  (cytosol)

9. 5-methyl-trans-hex-2-enoyl-ACPNAD+ oxidoreductase (A-specific) (EAR5M6x), EC 1.3.1.9
   5-methyl-trans-hex-2-enoyl-ACP + H+ + NADH -> 5-methyl-hexanoyl-ACP + NAD+  (cytosol)
   Genes: L880_RS0114665 or L880_RS0104020

10. 5-methyl-hexanoyl-ACPmalonyl-[acyl-carrier-protein] C-acyltransferase (decarboxylating) (3OAS5M6), EC 2.3.1.41
   5-methyl-hexanoyl-ACP + H+ + Malonyl-[acyl-carrier protein] -> 7-methyl-3-oxo-octanoyl-ACP + acyl carrier protein + CO2  (cytosol)
   Genes: (L880_RS0105885 or L880_RS0111090) and L880_RS0111070

11. 7-methyl-3-oxo-octanoyl-ACPNADP+ oxidoreductase (3OAR7M8), EC 1.1.1.100
   7-methyl-3-oxo-octanoyl-ACP + H+ + NADPH <-> 7-methyl-3-hydroxy-octanoyl-ACP + NADP+  (cytosol)
   Genes: L880_RS0116065 or L880_RS0130245 or L880_RS0119645 or L880_RS0112950 or L880_RS0106270 or L880_RS0116955 or L880_RS0113995 or L880_RS0113450 or L880_RS0123415 or L880_RS0116890 or L880_RS0103505 or L880_RS0115890 or L880_RS0123820 or L880_RS0106695 or L880_RS0115935 or L880_RS0123515 or L880_RS0117445 or L880_RS0107955 or L880_RS0111080

12. 7-methyl-3-hydroxy-octanoyl-ACP hydro-lyase (3HAD7M8), EC 4.2.1.59
   7-methyl-3-hydroxy-octanoyl-ACP -> 7-methyl-trans-oct-2-enoyl-ACP + H2O  (cytosol)

13. 7-methyl-trans-oct-2-enoyl-ACPNAD+ oxidoreductase (A-specific) (EAR7M8x), EC 1.3.1.9
   7-methyl-trans-oct-2-enoyl-ACP + H+ + NADH -> 7-methyl-octanoyl-ACP + NAD+  (cytosol)
   Genes: L880_RS0114665 or L880_RS0104020

14. 7-methyl-octanoyl-ACPmalonyl-[acyl-carrier-protein] C-acyltransferase (decarboxylating) (3OAS7M8), EC 2.3.1.41
   7-methyl-octanoyl-ACP + H+ + Malonyl-[acyl-carrier protein] -> 9-methyl-3-oxo-decanoyl-ACP + acyl carrier protein + CO2  (cytosol)
   Genes: L880_RS0111070 and (L880_RS0111090 or L880_RS0105885)

15. 9-methyl-3-oxo-decanoyl-ACPNADP+ oxidoreductase (3OAR9M10), EC 1.1.1.100
   9-methyl-3-oxo-decanoyl-ACP + H+ + NADPH <-> 9-methyl-3-hydroxy-decanoyl-ACP + NADP+  (cytosol)
   Genes: L880_RS0103505 or L880_RS0106695 or L880_RS0123820 or L880_RS0115890 or L880_RS0123415 or L880_RS0116890 or L880_RS0106270 or L880_RS0119645 or L880_RS0112950 or L880_RS0130245 or L880_RS0116955 or L880_RS0113450 or L880_RS0113995 or L880_RS0116065 or L880_RS0111080 or L880_RS0115935 or L880_RS0117445 or L880_RS0107955 or L880_RS0123515

16. 9-methyl-3-hydroxy-decanoyl-ACP hydro-lyase (3HAD9M10), EC 4.2.1.59
   9-methyl-3-hydroxy-decanoyl-ACP -> 9-methyl-trans-dec-2-enoyl-ACP + H2O  (cytosol)

17. 9-methyl-trans-dec-2-enoyl-ACPNAD+ oxidoreductase (A-specific) (EAR9M10x), EC 1.3.1.9
   9-methyl-trans-dec-2-enoyl-ACP + H+ + NADH -> 9-methyl-decanoyl-ACP + NAD+  (cytosol)
   Genes: L880_RS0104020 or L880_RS0114665

18. 9-methyl-decanoyl-ACPmalonyl-[acyl-carrier-protein] C-acyltransferase (decarboxylating) (3OAS9M10), EC 2.3.1.41
   9-methyl-decanoyl-ACP + H+ + Malonyl-[acyl-carrier protein] -> 11-methyl-3-oxo-dodecanoyl-ACP + acyl carrier protein + CO2  (cytosol)
   Genes: L880_RS0111070 and (L880_RS0105885 or L880_RS0111090)

19. 11-methyl-3-oxo-dodecanoyl-ACPNADP+ oxidoreductase (3OAR11M12), EC 1.1.1.100
   11-methyl-3-oxo-dodecanoyl-ACP + H+ + NADPH <-> 11-methyl-3-hydroxy-dodecanoyl-ACP + NADP+  (cytosol)
   Genes: L880_RS0103505 or L880_RS0115890 or L880_RS0123820 or L880_RS0106695 or L880_RS0123415 or L880_RS0116890 or L880_RS0130245 or L880_RS0119645 or L880_RS0112950 or L880_RS0106270 or L880_RS0116955 or L880_RS0113995 or L880_RS0113450 or L880_RS0116065 or L880_RS0111080 or L880_RS0115935 or L880_RS0123515 or L880_RS0117445 or L880_RS0107955

20. 11-methyl-3-hydroxy-dodecanoyl-ACP hydro-lyase (3HAD11M12), EC 4.2.1.59
   11-methyl-3-hydroxy-dodecanoyl-ACP -> 11-methyl-trans-dodec-2-enoyl-ACP + H2O  (cytosol)

21. 11-methyl-trans-dodec-2-enoyl-ACPNAD+ oxidoreductase (A-specific) (EAR11M12x), EC 1.3.1.9
   11-methyl-trans-dodec-2-enoyl-ACP + H+ + NADH -> 11-methyl-dodecanoyl-ACP + NAD+  (cytosol)
   Genes: L880_RS0104020 or L880_RS0114665

22. 11-methyl-dodecanoyl-ACPmalonyl-[acyl-carrier-protein] C-acyltransferase (decarboxylating) (3OAS11M12), EC 2.3.1.41
   11-methyl-dodecanoyl-ACP + H+ + Malonyl-[acyl-carrier protein] -> 13-methyl-3-oxo-tetra-decanoyl-ACP + acyl carrier protein + CO2  (cytosol)
   Genes: L880_RS0111070 and (L880_RS0111090 or L880_RS0105885)

23. 13-methyl-3-oxo-tetra-decanoyl-ACPNADP+ oxidoreductase (3OAR13M14), EC 1.1.1.100
   13-methyl-3-oxo-tetra-decanoyl-ACP + H+ + NADPH <-> 13-methyl-3-hydroxy-tetra-decanoyl-ACP + NADP+  (cytosol)
   Genes: L880_RS0103505 or L880_RS0106695 or L880_RS0123820 or L880_RS0115890 or L880_RS0123415 or L880_RS0116890 or L880_RS0112950 or L880_RS0119645 or L880_RS0130245 or L880_RS0106270 or L880_RS0113995 or L880_RS0116955 or L880_RS0113450 or L880_RS0116065 or L880_RS0111080 or L880_RS0115935 or L880_RS0123515 or L880_RS0107955 or L880_RS0117445

24. 13-methyl-3-hydroxy-tetra-decanoyl-ACP hydro-lyase (3HAD13M14), EC 4.2.1.59
   13-methyl-3-hydroxy-tetra-decanoyl-ACP -> 13-methyl-trans-tetra-dec-2-enoyl-ACP + H2O  (cytosol)

25. 13-methyl-trans-tetra-dec-2-enoyl-ACPNAD+ oxidoreductase (A-specific) (EAR13M14x), EC 1.3.1.9
   13-methyl-trans-tetra-dec-2-enoyl-ACP + H+ + NADH -> 13-methyl-tetra-decanoyl-ACP + NAD+  (cytosol)
   Genes: L880_RS0114665 or L880_RS0104020

26. 13-methyl-tetra-decanoyl-ACPmalonyl-[acyl-carrier-protein] C-acyltransferase (decarboxylating) (3OAS13M14), EC 2.3.1.41
   13-methyl-tetra-decanoyl-ACP + H+ + Malonyl-[acyl-carrier protein] -> 15-methyl-3-oxo-hexa-decanoyl-ACP + acyl carrier protein + CO2  (cytosol)
   Genes: (L880_RS0111090 or L880_RS0105885) and L880_RS0111070

27. 15-methyl-3-oxo-hexa-decanoyl-ACPNADP+ oxidoreductase (3OAR15M16), EC 1.1.1.100
   15-methyl-3-oxo-hexa-decanoyl-ACP + H+ + NADPH <-> 15-methyl-3-hydroxy-hexa-decanoyl-ACP + NADP+  (cytosol)
   Genes: L880_RS0111080 or L880_RS0115935 or L880_RS0123515 or L880_RS0117445 or L880_RS0107955 or L880_RS0123415 or L880_RS0116890 or L880_RS0103505 or L880_RS0123820 or L880_RS0115890 or L880_RS0106695 or L880_RS0116065 or L880_RS0130245 or L880_RS0119645 or L880_RS0112950 or L880_RS0106270 or L880_RS0116955 or L880_RS0113450 or L880_RS0113995

28. 15-methyl-3-hydroxy-hexa-decanoyl-ACP hydro-lyase (3HAD15M16), EC 4.2.1.59
   15-methyl-3-hydroxy-hexa-decanoyl-ACP -> 15-methyl-trans-hexa-dec-2-enoyl-ACP + H2O  (cytosol)

29. 15-methyl-trans-hexa-dec-2-enoyl-ACPNAD+ oxidoreductase (A-specific) (EAR15M16x), EC 1.3.1.9
   15-methyl-trans-hexa-dec-2-enoyl-ACP + H+ + NADH -> 15-methyl-hexa-decanoyl-ACP + NAD+  (cytosol)
   Genes: L880_RS0104020 or L880_RS0114665

30. 4-methyl-3-oxo-hexanoyl-ACPmalonyl-[acyl-carrier-protein] C-acyltransferase (decarboxylating) (3OAS4M3O6), EC 2.3.1.41
   2-methylbutanoyl-ACP,2-methylbutyryl-ACP + H+ + Malonyl-[acyl-carrier protein] -> 4-methyl-3-oxo-hexanoyl-ACP + acyl carrier protein + CO2  (cytosol)
   Genes: L880_RS0111070 and (L880_RS0111090 or L880_RS0105885)

31. 4-methyl-3-oxo-hexanoyl-ACPNADP+ oxidoreductase (3OAR4M6), EC 1.1.1.100
   4-methyl-3-oxo-hexanoyl-ACP + H+ + NADPH <-> 4-methyl-3-hydroxy-hexanoyl-ACP + NADP+  (cytosol)
   Genes: L880_RS0116065 or L880_RS0113995 or L880_RS0116955 or L880_RS0113450 or L880_RS0119645 or L880_RS0112950 or L880_RS0130245 or L880_RS0106270 or L880_RS0123415 or L880_RS0116890 or L880_RS0123820 or L880_RS0106695 or L880_RS0115890 or L880_RS0103505 or L880_RS0123515 or L880_RS0117445 or L880_RS0107955 or L880_RS0115935 or L880_RS0111080

32. 4-methyl-3-hydroxy-hexanoyl-ACP hydro-lyase (3HAD4M6), EC 4.2.1.59
   4-methyl-3-hydroxy-hexanoyl-ACP -> 4-methyl-trans-hex-2-enoyl-ACP + H2O  (cytosol)

33. 4-methyl-trans-hex-2-enoyl-ACPNAD+ oxidoreductase (A-specific) (EAR4M6x), EC 1.3.1.9
   4-methyl-trans-hex-2-enoyl-ACP + H+ + NADH -> 4-methyl-hexanoyl-ACP + NAD+  (cytosol)
   Genes: L880_RS0114665 or L880_RS0104020

34. 4-methyl-hexanoyl-ACPmalonyl-[acyl-carrier-protein] C-acyltransferase (decarboxylating) (3OAS4M6), EC 2.3.1.41
   4-methyl-hexanoyl-ACP + H+ + Malonyl-[acyl-carrier protein] -> 6-methyl-3-oxo-octanoyl-ACP + acyl carrier protein + CO2  (cytosol)
   Genes: L880_RS0111070 and (L880_RS0105885 or L880_RS0111090)

35. 6-methyl-3-oxo-octanoyl-ACPNADP+ oxidoreductase (3OAR6M8), EC 1.1.1.100
   6-methyl-3-oxo-octanoyl-ACP + H+ + NADPH <-> 6-methyl-3-hydroxy-octanoyl-ACP + NADP+  (cytosol)
   Genes: L880_RS0123415 or L880_RS0116890 or L880_RS0103505 or L880_RS0106695 or L880_RS0123820 or L880_RS0115890 or L880_RS0116065 or L880_RS0112950 or L880_RS0119645 or L880_RS0130245 or L880_RS0106270 or L880_RS0113450 or L880_RS0116955 or L880_RS0113995 or L880_RS0111080 or L880_RS0115935 or L880_RS0123515 or L880_RS0117445 or L880_RS0107955

36. 6-methyl-3-hydroxy-octanoyl-ACP hydro-lyase (3HAD6M8), EC 4.2.1.59
   6-methyl-3-hydroxy-octanoyl-ACP -> 6-methyl-trans-oct-2-enoyl-ACP + H2O  (cytosol)

37. 6-methyl-trans-oct-2-enoyl-ACPNAD+ oxidoreductase (A-specific) (EAR6M8x), EC 1.3.1.9
   6-methyl-trans-oct-2-enoyl-ACP + H+ + NADH -> 6-methyl-octanoyl-ACP + NAD+  (cytosol)
   Genes: L880_RS0104020 or L880_RS0114665

38. 6-methyl-octanoyl-ACPmalonyl-[acyl-carrier-protein] C-acyltransferase (decarboxylating) (3OAS6M8), EC 2.3.1.41
   6-methyl-octanoyl-ACP + H+ + Malonyl-[acyl-carrier protein] -> 8-methyl-3-oxo-decanoyl-ACP + acyl carrier protein + CO2  (cytosol)
   Genes: (L880_RS0105885 or L880_RS0111090) and L880_RS0111070

39. 8-methyl-3-oxo-decanoyl-ACPNADP+ oxidoreductase (3OAR8M10), EC 1.1.1.100
   8-methyl-3-oxo-decanoyl-ACP + H+ + NADPH <-> 8-methyl-3-hydroxy-decanoyl-ACP + NADP+  (cytosol)
   Genes: L880_RS0116065 or L880_RS0106270 or L880_RS0130245 or L880_RS0119645 or L880_RS0112950 or L880_RS0113450 or L880_RS0116955 or L880_RS0113995 or L880_RS0123415 or L880_RS0116890 or L880_RS0103505 or L880_RS0115890 or L880_RS0123820 or L880_RS0106695 or L880_RS0115935 or L880_RS0117445 or L880_RS0107955 or L880_RS0123515 or L880_RS0111080

40. 8-methyl-3-hydroxy-decanoyl-ACP hydro-lyase (3HAD8M10), EC 4.2.1.59
   8-methyl-3-hydroxy-decanoyl-ACP -> 8-methyl-trans-dec-2-enoyl-ACP + H2O  (cytosol)

41. 8-methyl-trans-dec-2-enoyl-ACPNAD+ oxidoreductase (A-specific) (EAR8M10x), EC 1.3.1.9
   8-methyl-trans-dec-2-enoyl-ACP + H+ + NADH -> 8-methyl-decanoyl-ACP + NAD+  (cytosol)
   Genes: L880_RS0114665 or L880_RS0104020

42. 8-methyl-decanoyl-ACPmalonyl-[acyl-carrier-protein] C-acyltransferase (decarboxylating) (3OAS8M10), EC 2.3.1.41
   8-methyl-decanoyl-ACP + H+ + Malonyl-[acyl-carrier protein] -> 10-methyl-3-oxo-dodecanoyl-ACP + acyl carrier protein + CO2  (cytosol)
   Genes: (L880_RS0105885 or L880_RS0111090) and L880_RS0111070

43. 10-methyl-3-oxo-dodecanoyl-ACPNADP+ oxidoreductase (3OAR10M12), EC 1.1.1.100
   10-methyl-3-oxo-dodecanoyl-ACP + H+ + NADPH <-> 10-methyl-3-hydroxy-dodecanoyl-ACP + NADP+  (cytosol)
   Genes: L880_RS0107955 or L880_RS0117445 or L880_RS0123515 or L880_RS0115935 or L880_RS0111080 or L880_RS0113995 or L880_RS0116955 or L880_RS0113450 or L880_RS0106270 or L880_RS0130245 or L880_RS0119645 or L880_RS0112950 or L880_RS0116065 or L880_RS0115890 or L880_RS0123820 or L880_RS0106695 or L880_RS0103505 or L880_RS0116890 or L880_RS0123415

44. 10-methyl-3-hydroxy-dodecanoyl-ACP hydro-lyase (3HAD10M12), EC 4.2.1.59
   10-methyl-3-hydroxy-dodecanoyl-ACP -> 10-methyl-trans-dodec-2-enoyl-ACP + H2O  (cytosol)

45. 10-methyl-trans-dodec-2-enoyl-ACPNAD+ oxidoreductase (A-specific) (EAR10M12x), EC 1.3.1.9
   10-methyl-trans-dodec-2-enoyl-ACP + H+ + NADH -> 10-methyl-dodecanoyl-ACP + NAD+  (cytosol)
   Genes: L880_RS0104020 or L880_RS0114665

46. 10-methyl-dodecanoyl-ACPmalonyl-[acyl-carrier-protein] C-acyltransferase (decarboxylating) (3OAS10M12), EC 2.3.1.41
   10-methyl-dodecanoyl-ACP + H+ + Malonyl-[acyl-carrier protein] -> 12-methyl-3-oxo-tetra-decanoyl-ACP + acyl carrier protein + CO2  (cytosol)
   Genes: (L880_RS0111090 or L880_RS0105885) and L880_RS0111070

47. 12-methyl-3-oxo-tetra-decanoyl-ACPNADP+ oxidoreductase (3OAR12M14), EC 1.1.1.100
   12-methyl-3-oxo-tetra-decanoyl-ACP + H+ + NADPH <-> 12-methyl-3-hydroxy-tetra-decanoyl-ACP + NADP+  (cytosol)
   Genes: L880_RS0115935 or L880_RS0123515 or L880_RS0117445 or L880_RS0107955 or L880_RS0111080 or L880_RS0130245 or L880_RS0119645 or L880_RS0112950 or L880_RS0106270 or L880_RS0116955 or L880_RS0113450 or L880_RS0113995 or L880_RS0116065 or L880_RS0103505 or L880_RS0123820 or L880_RS0106695 or L880_RS0115890 or L880_RS0116890 or L880_RS0123415

48. 12-methyl-3-hydroxy-tetra-decanoyl-ACP hydro-lyase (3HAD12M14), EC 4.2.1.59
   12-methyl-3-hydroxy-tetra-decanoyl-ACP -> 12-methyl-trans-tetra-dec-2-enoyl-ACP + H2O  (cytosol)

49. 12-methyl-trans-tetra-dec-2-enoyl-ACPNAD+ oxidoreductase (A-specific) (EAR12M14x), EC 1.3.1.9
   12-methyl-trans-tetra-dec-2-enoyl-ACP + H+ + NADH -> 12-methyl-tetra-decanoyl-ACP + NAD+  (cytosol)
   Genes: L880_RS0104020 or L880_RS0114665

50. 12-methyl-tetra-decanoyl-ACPmalonyl-[acyl-carrier-protein] C-acyltransferase (decarboxylating) (3OAS12M14), EC 2.3.1.41
   12-methyl-tetra-decanoyl-ACP + H+ + Malonyl-[acyl-carrier protein] -> 14-methyl-3-oxo-hexa-decanoyl-ACP + acyl carrier protein + CO2  (cytosol)
   Genes: (L880_RS0111090 or L880_RS0105885) and L880_RS0111070

51. 14-methyl-3-oxo-hexa-decanoyl-ACPNADP+ oxidoreductase (3OAR14M16), EC 1.1.1.100
   14-methyl-3-oxo-hexa-decanoyl-ACP + H+ + NADPH <-> 14-methyl-3-hydroxy-hexa-decanoyl-ACP + NADP+  (cytosol)
   Genes: L880_RS0115935 or L880_RS0123515 or L880_RS0107955 or L880_RS0117445 or L880_RS0111080 or L880_RS0112950 or L880_RS0119645 or L880_RS0130245 or L880_RS0106270 or L880_RS0116955 or L880_RS0113995 or L880_RS0113450 or L880_RS0116065 or L880_RS0103505 or L880_RS0115890 or L880_RS0123820 or L880_RS0106695 or L880_RS0116890 or L880_RS0123415

52. 14-methyl-3-hydroxy-hexa-decanoyl-ACP hydro-lyase (3HAD14M16), EC 4.2.1.59
   14-methyl-3-hydroxy-hexa-decanoyl-ACP -> 14-methyl-trans-hexa-dec-2-enoyl-ACP + H2O  (cytosol)

53. 14-methyl-trans-hexa-dec-2-enoyl-ACPNAD+ oxidoreductase (A-specific) (EAR14M16x), EC 1.3.1.9
   14-methyl-trans-hexa-dec-2-enoyl-ACP + H+ + NADH -> 14-methyl-hexa-decanoyl-ACP + NAD+  (cytosol)
   Genes: L880_RS0114665 or L880_RS0104020

54. enoyl-[acyl-carrier-protein] reductase (NADH) (n-C10:0) (EAR100x), EC 1.3.1.9
   H+ + NADH + trans-Dec-2-enoyl-[acyl-carrier protein] -> Decanoyl-ACP (n-C10:0ACP) + NAD+  (cytosol)
   Genes: L880_RS0114665 or L880_RS0104020

55. 3-oxoacyl-[acyl-carrier-protein] synthase (n-C12:0) (3OAS120), EC 2.3.1.41
   Decanoyl-ACP (n-C10:0ACP) + H+ + Malonyl-[acyl-carrier protein] -> 3-Oxododecanoyl-[acyl-carrier protein] + acyl carrier protein + CO2  (cytosol)
   Genes: (L880_RS0105885 or L880_RS0111090) and L880_RS0111070

56. 3-oxoacyl-[acyl-carrier-protein] reductase (n-C12:0) (3OAR120), EC 1.1.1.100
   3-Oxododecanoyl-[acyl-carrier protein] + H+ + NADPH <-> (R)-3-Hydroxydodecanoyl-[acyl-carrier protein] + NADP+  (cytosol)
   Genes: L880_RS0116065 or L880_RS0116955 or L880_RS0113450 or L880_RS0113995 or L880_RS0119645 or L880_RS0130245 or L880_RS0112950 or L880_RS0106270 or L880_RS0116890 or L880_RS0123415 or L880_RS0123820 or L880_RS0115890 or L880_RS0106695 or L880_RS0103505 or L880_RS0123515 or L880_RS0117445 or L880_RS0107955 or L880_RS0115935 or L880_RS0111080

57. 10-methyl-trans-undec-2-enoyl-ACPNAD+ oxidoreductase (A-specific) (EAR10M11x), EC 1.3.1.9
   10-methyl-trans-undec-2-enoyl-ACP + H+ + NADH -> 10-methyl-undecanoyl-ACP + NAD+  (cytosol)
   Genes: L880_RS0114665 or L880_RS0104020

58. 10-methyl-undecanoyl-ACPmalonyl-[acyl-carrier-protein] C-acyltransferase (decarboxylating) (3OAS10M11), EC 2.3.1.41
   10-methyl-undecanoyl-ACP + H+ + Malonyl-[acyl-carrier protein] -> 12-methyl-3-oxo-tridecanoyl-ACP + acyl carrier protein + CO2  (cytosol)
   Genes: L880_RS0111070 and (L880_RS0111090 or L880_RS0105885)

59. 12-methyl-3-oxo-tridecanoyl-ACPNADP+ oxidoreductase (3OAR12M13), EC 1.1.1.100
   12-methyl-3-oxo-tridecanoyl-ACP + H+ + NADPH <-> 12-methyl-3-hydroxy-tridecanoyl-ACP + NADP+  (cytosol)
   Genes: L880_RS0123820 or L880_RS0115890 or L880_RS0106695 or L880_RS0103505 or L880_RS0116890 or L880_RS0123415 or L880_RS0113995 or L880_RS0116955 or L880_RS0113450 or L880_RS0119645 or L880_RS0130245 or L880_RS0112950 or L880_RS0106270 or L880_RS0116065 or L880_RS0111080 or L880_RS0123515 or L880_RS0107955 or L880_RS0117445 or L880_RS0115935

60. enoyl-[acyl-carrier-protein] reductase (NADH) (n-C12:0) (EAR120x), EC 1.3.1.9
   H+ + NADH + trans-Dodec-2-enoyl-[acyl-carrier protein] -> Dodecanoyl-ACP (n-C12:0ACP) + NAD+  (cytosol)
   Genes: L880_RS0104020 or L880_RS0114665

61. 12-methyl-trans-tridec-2-enoyl-ACPNAD+ oxidoreductase (A-specific) (EAR12M13x), EC 1.3.1.9
   12-methyl-trans-tridec-2-enoyl-ACP + H+ + NADH -> 12-methyl-tridecanoyl-ACP + NAD+  (cytosol)
   Genes: L880_RS0114665 or L880_RS0104020

62. 12-methyl-tridecanoyl-ACPmalonyl-[acyl-carrier-protein] C-acyltransferase (decarboxylating) (3OAS12M13), EC 2.3.1.41
   12-methyl-tridecanoyl-ACP + H+ + Malonyl-[acyl-carrier protein] -> 14-methyl-3-oxo-pentadecanoyl-ACP + acyl carrier protein + CO2  (cytosol)
   Genes: (L880_RS0111090 or L880_RS0105885) and L880_RS0111070

63. 14-methyl-3-oxo-pentadecanoyl-ACPNADP+ oxidoreductase (3OAR14M15), EC 1.1.1.100
   14-methyl-3-oxo-pentadecanoyl-ACP + H+ + NADPH <-> 14-methyl-3-hydroxy-pentadecanoyl-ACP + NADP+  (cytosol)
   Genes: L880_RS0111080 or L880_RS0115935 or L880_RS0107955 or L880_RS0117445 or L880_RS0123515 or L880_RS0116890 or L880_RS0123415 or L880_RS0103505 or L880_RS0123820 or L880_RS0115890 or L880_RS0106695 or L880_RS0116065 or L880_RS0106270 or L880_RS0119645 or L880_RS0112950 or L880_RS0130245 or L880_RS0113450 or L880_RS0116955 or L880_RS0113995

64. enoyl-[acyl-carrier-protein] reductase (NADH) (n-C14:0) (EAR140x), EC 1.3.1.9
   H+ + NADH + trans-Tetradec-2-enoyl-[acyl-carrier protein] -> Myristoyl-ACP (n-C14:0ACP) + NAD+  (cytosol)
   Genes: L880_RS0114665 or L880_RS0104020

65. 3-oxoacyl-[acyl-carrier-protein] synthase (n-C16:0) (3OAS160), EC 2.3.1.41
   H+ + Malonyl-[acyl-carrier protein] + Myristoyl-ACP (n-C14:0ACP) -> 3-Oxohexadecanoyl-[acyl-carrier protein] + acyl carrier protein + CO2  (cytosol)
   Genes: (L880_RS0105885 or L880_RS0111090) and L880_RS0111070

66. 3-oxoacyl-[acyl-carrier-protein] reductase (n-C16:0) (3OAR160), EC 1.1.1.100
   3-Oxohexadecanoyl-[acyl-carrier protein] + H+ + NADPH <-> R-3-hydroxypalmitoyl-[acyl-carrier protein] + NADP+  (cytosol)
   Genes: L880_RS0116065 or L880_RS0113450 or L880_RS0116955 or L880_RS0113995 or L880_RS0130245 or L880_RS0119645 or L880_RS0112950 or L880_RS0106270 or L880_RS0123415 or L880_RS0116890 or L880_RS0123820 or L880_RS0106695 or L880_RS0115890 or L880_RS0103505 or L880_RS0123515 or L880_RS0107955 or L880_RS0117445 or L880_RS0115935 or L880_RS0111080

67. 14-methyl-trans-pentadec-2-enoyl-ACPNAD+ oxidoreductase (A-specific) (EAR14M15x), EC 1.3.1.9
   14-methyl-trans-pentadec-2-enoyl-ACP + H+ + NADH -> 14-methyl-pentadecanoyl-ACP + NAD+  (cytosol)
   Genes: L880_RS0104020 or L880_RS0114665

68. enoyl-[acyl-carrier-protein] reductase (NADH) (n-C16:0) (EAR160x), EC 1.3.1.9
   H+ + NADH + trans-Hexadec-2-enoyl-[acyl-carrier protein] -> NAD+ + Palmitoyl-ACP (n-C16:0ACP)  (cytosol)
   Genes: L880_RS0114665 or L880_RS0104020

69. 3-oxoacyl-[acyl-carrier-protein] synthase (n-C18:0) (3OAS180), EC 2.3.1.41
   H+ + Malonyl-[acyl-carrier protein] + Palmitoyl-ACP (n-C16:0ACP) -> 3-Oxooctadecanoyl-[acyl-carrier protein] + acyl carrier protein + CO2  (cytosol)
   Genes: (L880_RS0105885 or L880_RS0111090) and L880_RS0111070

70. 3-oxoacyl-[acyl-carrier-protein] reductase (n-C18:0) (3OAR180), EC 1.1.1.100
   3-Oxooctadecanoyl-[acyl-carrier protein] + H+ + NADPH <-> (R)-3-Hydroxyoctadecanoyl-[acyl-carrier protein] + NADP+  (cytosol)
   Genes: L880_RS0116890 or L880_RS0123415 or L880_RS0103505 or L880_RS0115890 or L880_RS0123820 or L880_RS0106695 or L880_RS0116065 or L880_RS0119645 or L880_RS0130245 or L880_RS0112950 or L880_RS0106270 or L880_RS0113450 or L880_RS0116955 or L880_RS0113995 or L880_RS0111080 or L880_RS0115935 or L880_RS0123515 or L880_RS0107955 or L880_RS0117445

71. enoyl-[acyl-carrier-protein] reductase (NADH) (n-C18:0) (EAR180x), EC 1.3.1.9
   H+ + NADH + trans-octadec-2-enoyl-[acyl-carrier protein] -> NAD+ + Octadecanoyl-ACP (n-C18:0ACP)  (cytosol)
   Genes: L880_RS0104020 or L880_RS0114665